ABC transporters - Aerococcus urinaehominis
KEGG pathway auh02010
Organism: Aerococcus urinaehominis (Prokaryotes > Bacteria > Bacilli > Aerococcus)
Derived from the reference map by orthology, which does not show that the pathway is active here.
Class: Environmental Information Processing > Membrane transport

The ATP-binding cassette (ABC) transporters form one of the largest known protein families, and are widespread in bacteria, archaea, and eukaryotes. They couple ATP hydrolysis to active transport of a wide variety of substrates such as ions, sugars, lipids, sterols, peptides, proteins, and drugs. The structure of a prokaryotic ABC transporter usually consists of three components; typically two integral membrane proteins each having six transmembrane segments, two peripheral proteins that bind and hydrolyze ATP, and a periplasmic (or lipoprotein) substrate-binding protein. Many of the genes for the three components form operons as in fact observed in many bacterial and archaeal genomes. On the other hand, in a typical eukaryotic ABC transporter, the membrane spanning protein and the ATP-binding protein are fused, forming a multi-domain protein with the membrane-spanning domain (MSD) and the nucleotide-binding domain (NBD).

## Interactions and regulation (reference wiring, genes placed by orthology)
- Orthophosphate is linked to the complex of AWM75_05190 [pstB] + AWM75_05185 [pstA] + AWM75_05180 [pstC] + AWM75_05175 [pstS] (relation type not given).
- L-Glutamine is linked to AWM75_03755 [glnQ] (relation type not given).
- Fe3+ is linked to the complex of AWM75_00080 [afuC] + AWM75_00070 [afuA]/AWM75_08350 [afuA] (relation type not given).
- L-Arginine/L-Lysine/L-Histidine is linked to AWM75_05080 [artQ]/AWM75_05090 [artQ]/AWM75_05105 [artQ] (relation type not given).
- S-Methyl-L-cysteine is linked to the complex of AWM75_07560 [yxeO] + AWM75_07555 [yxeN] + AWM75_07535 [yxeM] (relation type not given).
- Betaine/Choline/L-Proline is linked to the complex of AWM75_04235 [proV] + AWM75_04230 [proW] + AWM75_04225 [proX] (relation type not given).
- Betaine/Choline/L-Proline is linked to the complex of AWM75_07375 [opuA] + AWM75_07360 [opuBD]/AWM75_07370 [opuBD] + AWM75_07365 [opuC] (relation type not given).
- L-Lysine is linked to the complex of AWM75_01780 [lysY] + AWM75_01775 [lysX1] (relation type not given).
- L-Valine/L-Leucine/L-Isoleucine is linked to the complex of AWM75_05335 [livF]/AWM75_07675 [livF] + AWM75_05330 [livG]/AWM75_07670 [livG] + AWM75_05325 [livM]/AWM75_07665 [livM] + AWM75_05320 [livH]/AWM75_07660 [livH] + AWM75_05315 [livK]/AWM75_07655 [livK] (relation type not given).
- D-Methionine is linked to the complex of AWM75_06330 [metN] + AWM75_06335 [metI] + AWM75_03410 [metQ] group (AWM75_03410 [metQ], AWM75_04385 [metQ], AWM75_04395 [metQ], AWM75_04925 [metQ], AWM75_06310 [metQ], AWM75_06340 [metQ], AWM75_07350 [metQ], AWM75_08200 [metQ]) (relation type not given).
- Nickel(2+) is linked to AWM75_08075 [nikB] (relation type not given).
- Adenosine/Inosine/Uridine is linked to the complex of AWM75_01150 [bmpA] + AWM75_01135 [nupC] + AWM75_01145 [nupA] + AWM75_01140 [nupB] (relation type not given).
- Zinc cation is linked to the complex of AWM75_05830 [znuC] + AWM75_05835 [znuB] + AWM75_03470 [znuA]/AWM75_07705 [znuA] (relation type not given).
- Zinc cation/Manganese/Fe2+ is linked to the complex of AWM75_00925 [troB] + AWM75_00915 [troD] + AWM75_00920 [troC] + AWM75_00930 [troA] (relation type not given).
- Biotin is linked to AWM75_00865 [bioY] (relation type not given).
- Biotin is linked to the complex of AWM75_03485 [ecfT]/AWM75_05025 [ecfT] + cbiO + AWM75_00865 [bioY] + AWM75_03490 [ecfA2] (relation type not given).
- sn-Glycerol 3-phosphate is linked to the complex of AWM75_02065 [ugpC] + AWM75_02070 [ugpE] + AWM75_02075 [ugpA] + AWM75_02080 [ugpB] (relation type not given).

## Genes
- AWM75_00070: ABC transporter substrate-binding protein [K02012]
- AWM75_08350: hypothetical protein [K02012]
- AWM75_00080: ABC transporter [K02010; EC 7.2.2.7]
- AWM75_04225: glycine/betaine ABC transporter substrate-binding protein [K02002]
- AWM75_04230: glycine/betaine ABC transporter [K02001]
- AWM75_04235: glycine betaine/L-proline ABC transporter ATP-binding protein [K02000; EC 7.6.2.9]
- AWM75_07365: glycine/betaine ABC transporter substrate-binding protein [K05845]
- AWM75_07360: amino acid ABC transporter permease [K05846]
- AWM75_07370: choline ABC transporter permease [K05846]
- AWM75_07375: glycine/betaine ABC transporter ATP-binding protein [K05847; EC 7.6.2.9]
- AWM75_01150: hypothetical protein [K07335]
- AWM75_01140: branched-chain amino acid ABC transporter permease [K23535]
- AWM75_01135: sugar ABC transporter permease [K23536]
- AWM75_01145: heme ABC transporter ATP-binding protein [K23537]
- AWM75_02080: ABC transporter substrate-binding protein [K05813]
- AWM75_02075: glycerol-3-phosphate ABC transporter permease [K05814]
- AWM75_02070: ABC transporter permease [K05815]
- AWM75_02065: sugar ABC transporter ATP-binding protein [K05816; EC 7.6.2.10]
- AWM75_05175: phosphate ABC transporter substrate-binding protein [K02040]
- AWM75_05180: phosphate ABC transporter permease [K02037]
- AWM75_05185: phosphate ABC transporter permease [K02038]
- AWM75_05190: phosphate ABC transporter ATP-binding protein [K02036; EC 7.3.2.1]
- AWM75_03755: peptide ABC transporter ATP-binding protein [K10038; EC 7.4.2.1]
- AWM75_07535: hypothetical protein [K16961]
- AWM75_07555: amino acid permease [K16962]
- AWM75_07560: amino acid ABC transporter ATP-binding protein [K16963]
- AWM75_05080: amino acid ABC transporter [K17077]
- AWM75_05090: amino acid ABC transporter [K17077]
- AWM75_05105: amino acid ABC transporter [K17077]
- AWM75_01775: amino acid ABC transporter permease [K17073]
- AWM75_01780: ABC transporter [K17076]
- AWM75_05315: branched-chain amino acid ABC transporter substrate-binding protein [K01999]
- AWM75_07655: branched-chain amino acid ABC transporter substrate-binding protein [K01999]
- AWM75_05320: ABC transporter permease [K01997]
- AWM75_07660: ABC transporter permease [K01997]
- AWM75_05325: branched-chain amino acid ABC transporter permease [K01998]
- AWM75_07665: amino acid ABC transporter [K01998]
- AWM75_05330: ABC transporter ATP-binding protein [K01995]
- AWM75_07670: ABC transporter ATP-binding protein [K01995]
- AWM75_05335: ABC transporter ATP-binding protein [K01996]
- AWM75_07675: ABC transporter ATP-binding protein [K01996]
- AWM75_03410: hypothetical protein [K02073]
- AWM75_04385: methionine ABC transporter substrate-binding protein [K02073]
- AWM75_04395: metal ABC transporter substrate-binding protein [K02073]
- AWM75_04925: hypothetical protein [K02073]
- AWM75_06310: hypothetical protein [K02073]
- AWM75_06340: methionine ABC transporter substrate-binding protein [K02073]
- AWM75_07350: hypothetical protein [K02073]
- AWM75_08200: hypothetical protein [K02073]
- AWM75_06335: methionine ABC transporter permease [K02072]
- AWM75_06330: methionine ABC transporter ATP-binding protein [K02071]
- AWM75_08075: hypothetical protein [K15585]
- AWM75_03470: hypothetical protein [K09815]
- AWM75_07705: adhesion protein [K09815]
- AWM75_05835: zinc ABC transporter permease [K09816]
- AWM75_05830: zinc ABC transporter ATP-binding protein [K09817; EC 7.2.2.20]
- AWM75_00930: manganese transporter [K11707]
- AWM75_00920: zinc ABC transporter permease [K11708]
- AWM75_00915: zinc ABC transporter permease [K11709]
- AWM75_00925: peptide transporter [K11710; EC 7.2.2.5]
- AWM75_00865: hypothetical protein [K03523]
- AWM75_03485: hypothetical protein [K16785]
- AWM75_05025: hypothetical protein [K16785]
- cbiO (AWM75_03495): energy-coupling factor transporter ATPase [K16786; EC 7.-.-.-]
- AWM75_03490: energy-coupling factor transporter ATPase [K16787; EC 7.-.-.-]
- AWM75_01350: hypothetical protein [K20460]
- AWM75_01355: hypothetical protein [K20461]
- AWM75_01345: ABC transporter ATP-binding protein [K20459]
- AWM75_01990: multidrug ABC transporter ATP-binding protein [K18890]
- AWM75_00970: multidrug ABC transporter ATP-binding protein [K18887]
- AWM75_04440: ABC transporter permease [K18887]
- AWM75_07385: multidrug ABC transporter ATP-binding protein [K18887]
- AWM75_00975: multidrug ABC transporter ATP-binding protein [K18888]
- AWM75_04445: sugar ABC transporter ATP-binding protein [K18888]
- AWM75_07380: ABC transporter [K18888]
- AWM75_04345: hypothetical protein [K20344]
